MapMan bin: Cytoskeleton organisation > plastid movement > accessory motility factor (KAC)
Species: Hordeum vulgare
Database: MapMan bin assignment (PLAZA 5.0)
Identifier: 20.5.2
Parent bin: Cytoskeleton organisation > plastid movement

Genes assigned to this bin (1):
- Horvu_MOREX_7H01G200400
